One subsystem of EMBL GEMs Bacillus clarkii DSM 8720, a genome-scale metabolic model of Bacillus clarkii DSM 8720: 10 reactions and 1 gene.
The model file names no subsystems; reactions are grouped by the subsystem or pathway that their identifiers have in BiGG, VMH, KEGG or MetaCyc, so a group may be only a fragment of its pathway.

1. FASm220
   3 H+ + (S)-Methylmalonyl-CoA + 2 NADPH + Arachidic acid => CO2 + CoA + H2O + 2 NADP+ + Methyl behenic acid  (cytosol)
   Genes: WP_078598138.1

2. FASm240
   3 H+ + (S)-Methylmalonyl-CoA + 2 NADPH + Methyl behenic acid => CO2 + CoA + H2O + 2 NADP+ + Dimethyl lignoceric acid  (cytosol)
   Genes: WP_078598138.1

3. FASm260
   3 H+ + (S)-Methylmalonyl-CoA + 2 NADPH + Dimethyl lignoceric acid => CO2 + CoA + H2O + 2 NADP+ + Tri-methyl hexacosanoate  (cytosol)
   Genes: WP_078598138.1

4. FASm280
   3 H+ + (S)-Methylmalonyl-CoA + 2 NADPH + Tri-methyl hexacosanoate => CO2 + CoA + H2O + 2 NADP+ + Tetra-methyl octacosanoate  (cytosol)
   Genes: WP_078598138.1

5. PDIMAS
   2 H+ + 2 Tetra-methyl octacosanoate + Phthiocerol A => 2 H2O + Phthiocerol dimycocerosate A (Mtb)  (cytosol)

6. GGLUCT2
   5 L Glutamyl L alanine => L-Alanine + 5-Oxoproline  (cytosol)

7. PREPTHS
   14 H+ + 2 Malonyl-CoA + 2 (S)-Methylmalonyl-CoA + 10 NADPH + Eicosanoyl-ACP (n-C20:0) => 2 CO2 + 4 CoA + 5 H2O + 10 NADP+ + Phthiocerol precursor bound ACP  (cytosol)

8. PREPHACPH
   H2O + Phthiocerol precursor bound ACP => Acyl carrier protein + H+ + Phthiocerol precursor  (cytosol)

9. PHTHDLS
   H+ + Phthiocerol precursor => CO2 + Phthiodolone  (cytosol)

10. PHTHS
   S-Adenosyl-L-methionine + NADPH + Phthiodolone => S-Adenosyl-L-homocysteine + NADP+ + Phthiocerol A  (cytosol)

Subsystem: Membrane Metabolism